# Naphthalene degradation - Brachybacterium faecium
KEGG pathway bfa00626
Organism: Brachybacterium faecium (Prokaryotes > Bacteria > Actinomycetota > Brachybacterium)
Genes are placed on KEGG's reference pathway by orthology. The organism may not use every step.
Class: Metabolism > Xenobiotics biodegradation and metabolism

Reactions:
1-Hydroxymethylnaphthalene => 1-Naphthaldehyde. 1-Hydroxymethylnaphthalene + NAD+ <=> 1-Naphthaldehyde + NADH + H+ (R06917, EC 1.1.1.1). Catalysed by alcohol dehydrogenase: Bfae_07850.
(2-Naphthyl)methanol => 2-Naphthaldehyde. (2-Naphthyl)methanol + NAD+ <=> 2-Naphthaldehyde + NADH + H+ (R06927, EC 1.1.1.1). Catalysed by alcohol dehydrogenase: Bfae_07850.
